Pathway: Peptidoglycan biosynthesis - Stratiformator vulcanicus
KEGG pathway svp00550
Organism: Stratiformator vulcanicus (Prokaryotes > Bacteria > Planctomycetota > Stratiformator)
The steps and any description are KEGG's general ones. This genome's genes are matched to them by orthology.
Only part of this genome's gene assignments is listed here.
Class: Metabolism > Glycan biosynthesis and metabolism

[Reactions]
  UDP-N-acetyl-alpha-D-glucosamine => UDP-N-acetyl-3-(1-carboxyvinyl)-D-glucosamine. Phosphoenolpyruvate + UDP-N-acetyl-alpha-D-glucosamine <=> UDP-N-acetyl-3-(1-carboxyvinyl)-D-glucosamine + Orthophosphate (R00660, EC 2.5.1.7). Catalysed by UDP-N-acetylglucosamine 1-carboxyvinyltransferase: murA (Pan189_15790).
  UDP-N-acetyl-3-(1-carboxyvinyl)-D-glucosamine => UDP-N-acetylmuramate. UDP-N-acetylmuramate + NAD+ <=> UDP-N-acetyl-3-(1-carboxyvinyl)-D-glucosamine + NADH + H+ (R03191, EC 1.3.1.98). Catalysed by UDP-N-acetylmuramate dehydrogenase: murB (Pan189_17450).
  UDP-N-acetylmuramate => UDP-N-acetylmuramoyl-L-alanine. ATP + UDP-N-acetylmuramate + L-Alanine <=> ADP + Orthophosphate + UDP-N-acetylmuramoyl-L-alanine (R03193, EC 6.3.2.8). Catalysed by UDP-N-acetylmuramate--alanine ligase: murC (Pan189_17440).
  UDP-N-acetylmuramoyl-L-alanine => UDP-N-acetylmuramoyl-L-alanyl-D-glutamate. ATP + UDP-N-acetylmuramoyl-L-alanine + D-Glutamate <=> ADP + Orthophosphate + UDP-N-acetylmuramoyl-L-alanyl-D-glutamate (R02783, EC 6.3.2.9). Catalysed by UDP-N-acetylmuramoylalanine--D-glutamate ligase: murD (Pan189_16510).
  UDP-N-acetylmuramoyl-L-alanyl-gamma-D-glutamyl-L-lysine + D-Alanyl-D-alanine => UDPMurNAc(oyl-L-Ala-D-gamma-Glu-L-Lys-D-Ala-D-Ala). ATP + UDP-N-acetylmuramoyl-L-alanyl-gamma-D-glutamyl-L-lysine + D-Alanyl-D-alanine <=> ADP + Orthophosphate + UDPMurNAc(oyl-L-Ala-D-gamma-Glu-L-Lys-D-Ala-D-Ala) (R04573, EC 6.3.2.10). Catalysed by UDP-N-acetylmuramoyl-tripeptide--D-alanyl-D-alanine ligase: murF (Pan189_25780).
  UDPMurNAc(oyl-L-Ala-D-gamma-Glu-L-Lys-D-Ala-D-Ala) + di-trans,poly-cis-Undecaprenyl phosphate => MurAc(oyl-L-Ala-D-gamma-Glu-L-Lys-D-Ala-D-Ala)-diphospho-undecaprenol. UDPMurNAc(oyl-L-Ala-D-gamma-Glu-L-Lys-D-Ala-D-Ala) + di-trans,poly-cis-Undecaprenyl phosphate <=> UMP + MurAc(oyl-L-Ala-D-gamma-Glu-L-Lys-D-Ala-D-Ala)-diphospho-undecaprenol (R05629, EC 2.7.8.13). Catalysed by phospho-N-acetylmuramoyl-pentapeptide-transferase: mraY (Pan189_25790).
  MurAc(oyl-L-Ala-D-gamma-Glu-L-Lys-D-Ala-D-Ala)-diphospho-undecaprenol => Undecaprenyl-diphospho-N-acetylmuramoyl-(N-acetylglucosamine)-L-alanyl-gamma-D-glutamyl-L-lysyl-D-alanyl-D-alanine. MurAc(oyl-L-Ala-D-gamma-Glu-L-Lys-D-Ala-D-Ala)-diphospho-undecaprenol + UDP-N-acetyl-alpha-D-glucosamine <=> Undecaprenyl-diphospho-N-acetylmuramoyl-(N-acetylglucosamine)-L-alanyl-gamma-D-glutamyl-L-lysyl-D-alanyl-D-alanine + UDP (R05662, EC 2.4.1.227). Catalysed by UDP-N-acetylglucosamine--N-acetylmuramyl-(pentapeptide) pyrophosphoryl-undecaprenol N-acetylglucosamine transferase: murG (Pan189_23660).
  UDP-N-acetylmuramoyl-L-alanyl-D-glutamate => UDP-N-acetylmuramoyl-L-alanyl-gamma-D-glutamyl-meso-2,6-diaminopimelate. ATP + UDP-N-acetylmuramoyl-L-alanyl-D-glutamate + meso-2,6-Diaminoheptanedioate <=> ADP + Orthophosphate + UDP-N-acetylmuramoyl-L-alanyl-gamma-D-glutamyl-meso-2,6-diaminopimelate (R02788, EC 6.3.2.13). Catalysed by UDP-N-acetylmuramoyl-L-alanyl-D-glutamate--2,6-diaminopimelate ligase: murE (Pan189_25770).
  UDP-N-acetylmuramoyl-L-alanyl-gamma-D-glutamyl-meso-2,6-diaminopimelate + D-Alanyl-D-alanine => UDP-N-acetylmuramoyl-L-alanyl-D-glutamyl-6-carboxy-L-lysyl-D-alanyl-D-alanine. ATP + UDP-N-acetylmuramoyl-L-alanyl-gamma-D-glutamyl-meso-2,6-diaminopimelate + D-Alanyl-D-alanine <=> ADP + Orthophosphate + UDP-N-acetylmuramoyl-L-alanyl-D-glutamyl-6-carboxy-L-lysyl-D-alanyl-D-alanine (R04617, EC 6.3.2.10). Catalysed by UDP-N-acetylmuramoyl-tripeptide--D-alanyl-D-alanine ligase: murF.
  UDP-N-acetylmuramoyl-L-alanyl-D-glutamyl-6-carboxy-L-lysyl-D-alanyl-D-alanine + di-trans,poly-cis-Undecaprenyl phosphate => Undecaprenyl-diphospho-N-acetylmuramoyl-L-alanyl-D-glutamyl-meso-2,6-diaminopimeloyl-D-alanyl-D-alanine. UDP-N-acetylmuramoyl-L-alanyl-D-glutamyl-6-carboxy-L-lysyl-D-alanyl-D-alanine + di-trans,poly-cis-Undecaprenyl phosphate <=> UMP + Undecaprenyl-diphospho-N-acetylmuramoyl-L-alanyl-D-glutamyl-meso-2,6-diaminopimeloyl-D-alanyl-D-alanine (R05630, EC 2.7.8.13). Catalysed by phospho-N-acetylmuramoyl-pentapeptide-transferase: mraY.
  Undecaprenyl-diphospho-N-acetylmuramoyl-L-alanyl-D-glutamyl-meso-2,6-diaminopimeloyl-D-alanyl-D-alanine => Undecaprenyl-diphospho-N-acetylmuramoyl-(N-acetylglucosamine)-L-alanyl-D-glutamyl-meso-2,6-diaminopimeloyl-D-alanyl-D-alanine. Undecaprenyl-diphospho-N-acetylmuramoyl-L-alanyl-D-glutamyl-meso-2,6-diaminopimeloyl-D-alanyl-D-alanine + UDP-N-acetyl-alpha-D-glucosamine <=> Undecaprenyl-diphospho-N-acetylmuramoyl-(N-acetylglucosamine)-L-alanyl-D-glutamyl-meso-2,6-diaminopimeloyl-D-alanyl-D-alanine + UDP (R05032, EC 2.4.1.227). Catalysed by UDP-N-acetylglucosamine--N-acetylmuramyl-(pentapeptide) pyrophosphoryl-undecaprenol N-acetylglucosamine transferase: murG.
  UDP-N-acetyl-3-(1-carboxyvinyl)-D-glucosamine => UDP-N-acetylmuramate. UDP-N-acetylmuramate + NADP+ <=> UDP-N-acetyl-3-(1-carboxyvinyl)-D-glucosamine + NADPH + H+ (R03192, EC 1.3.1.98). Catalysed by UDP-N-acetylmuramate dehydrogenase: murB.
  D-Alanine <=> D-Alanyl-D-alanine. ATP + 2 D-Alanine <=> ADP + Orthophosphate + D-Alanyl-D-alanine (R01150, EC 6.3.2.4). Catalysed by D-alanine-D-alanine ligase: ddl (Pan189_17460).
  trans,trans-Farnesyl diphosphate => di-trans,poly-cis-Undecaprenyl diphosphate. trans,trans-Farnesyl diphosphate + 8 Isopentenyl diphosphate <=> di-trans,poly-cis-Undecaprenyl diphosphate + 8 Diphosphate (R06447, EC 2.5.1.31). Catalysed by undecaprenyl diphosphate synthase: Pan189_15650.
  di-trans,poly-cis-Undecaprenyl diphosphate => di-trans,poly-cis-Undecaprenyl phosphate. di-trans,poly-cis-Undecaprenyl diphosphate + H2O <=> di-trans,poly-cis-Undecaprenyl phosphate + Orthophosphate (R05627, EC 3.6.1.27). Catalysed by undecaprenyl-diphosphatase: uppP (Pan189_25250).

[Other genes on the map]
  ftsI (Pan189_24110): Peptidoglycan D,D-transpeptidase FtsI [K03587; EC 3.4.16.4]
  ftsW (Pan189_23670): Peptidoglycan glycosyltransferase FtsW [K03588; EC 2.4.99.28]
  Pan189_28870: Penicillin-binding protein [K05515; EC 3.4.16.4]
  mrdB (Pan189_01550): Peptidoglycan glycosyltransferase MrdB [K05837; EC 2.4.99.28]
